RNA polymerase - Anaerococcus obesiensis
KEGG pathway aob03020
Organism: Anaerococcus obesiensis (Prokaryotes > Bacteria > other Bacillota > Anaerococcus)
Derived from the reference map by orthology, which does not show that the pathway is active here.
Class: Genetic Information Processing > Transcription

## Genes
- I6H46_04925: DNA-directed RNA polymerase subunit beta [K03043; EC 2.7.7.6]
- rpoC (I6H46_04930): DNA-directed RNA polymerase subunit beta' [K03046; EC 2.7.7.6]
- I6H46_04825: DNA-directed RNA polymerase subunit alpha [K03040; EC 2.7.7.6]
- I6H46_08245: DNA-directed RNA polymerase subunit omega [K03060; EC 2.7.7.6]
